Organism: Eragrostis curvula
Source: MapMan bin assignment (PLAZA 5.0)

Glutamyl-tRNA synthetase (1):
EJB05_25452

Glutamyl-tRNA reductase (2):
EJB05_23807, EJB05_23837

Glutamyl-tRNA reductase regulation (5):
EJB05_08546, EJB05_08552, EJB05_21075, EJB05_44690, EJB05_44722

Glutamate-1-semialdehyde-2,1-aminomutase (2):
EJB05_36085, EJB05_52909

MapMan bin: Coenzyme metabolism > tetrapyrrol biosynthesis > 5-aminolevulinic acid formation
Identifier: 7.12.1
Parent bin: Coenzyme metabolism > tetrapyrrol biosynthesis
Child terms with annotated genes: Coenzyme metabolism > tetrapyrrol biosynthesis > 5-aminolevulinic acid formation > glutamyl-tRNA synthetase (GluRS) (1); Coenzyme metabolism > tetrapyrrol biosynthesis > 5-aminolevulinic acid formation > glutamyl-tRNA reductase (2); Coenzyme metabolism > tetrapyrrol biosynthesis > 5-aminolevulinic acid formation > glutamyl-tRNA reductase regulation (5); Coenzyme metabolism > tetrapyrrol biosynthesis > 5-aminolevulinic acid formation > glutamate-1-semialdehyde-2,1-aminomutase (2)
